A KEGG organism pathway
Organism: Leucobacter muris (Prokaryotes > Bacteria > Actinomycetota > Leucobacter)
Derived from the reference map by orthology, which does not show that the pathway is active here.
Only part of this genome's gene assignments is listed here.

[Genes]
- dnaK (Leucomu_13305): molecular chaperone DnaK [K04043]
- groL (Leucomu_11450): chaperonin GroEL [K04077; EC 5.6.1.7]

This pathway is Integrated stress response (ISR) signaling pathway - Leucobacter muris.
KEGG pathway leu04156
Class: Cellular Processes > Cell growth and death
